Chromatin organisation > nucleosome remodeling > SWI/SNF chromatin remodeling complexes > BAF-type modules > component GLTSCR
Eragrostis curvula, MapMan bin assignment (PLAZA 5.0)

Identifier: 12.4.1.2.4
Parent bin: Chromatin organisation > nucleosome remodeling > SWI/SNF chromatin remodeling complexes > BAF-type modules

Genes assigned to this bin (3):
- EJB05_01743
- EJB05_39242
- EJB05_43315
